# Nutrient uptake > phosphorus assimilation > phosphate uptake > phosphate transporter (PHO1)

Organism: Solanum lycopersicum
Source: MapMan bin assignment (PLAZA 5.0)

Genes assigned to this bin (7):
- PHO1-1 (phosphate transporter PHO1-1)
- PHO1-5 (phosphate transporter PHO1-5)
- Solyc02g088240.4
- Solyc05g013180.4
- PHO1-6 (phosphate transporter PHO1-6)
- PHO1-3 (phosphate transporter PHO1-3)
- Solyc08g068240.3

Identifier: 25.3.2.2
Parent bin: Nutrient uptake > phosphorus assimilation > phosphate uptake
